Organism: Penicillium nordicum. Proteins placed by automatic annotation (unreviewed entries).

Sub-pathway: S-adenosyl-L-methionine from L-methionine
Step 1 of 1: methionine adenosyltransferase (EC 2.5.1.6). Genes: ACN38_g2894 (A0A0M9WII6)
  L-methionine + ATP + H2O = S-adenosyl-L-methionine + phosphate + diphosphate [RHEA:21080]

Not placed at a step:
Other members. Genes: ACN38_g2822 (A0A0M9WII4)

Pathway: S-adenosyl-L-methionine biosynthesis (amino-acid biosynthesis) in Penicillium nordicum.
